A KEGG organism pathway
Organism: Winogradskyella sp. PG-2 (Prokaryotes > Bacteria > Bacteroidota > Winogradskyella)
The steps and any description are KEGG's general ones. This genome's genes are matched to them by orthology.

[Genes]
WPG_0520: preprotein translocase secY subunit [K03076]
WPG_2437: preprotein translocase subunit SecE [K03073]
WPG_2097: preprotein translocase subunit SecG [K03075]
WPG_0443: protein-export membrane protein SecD [K12257]
WPG_0069: preprotein translocase subunit YajC [K03210]
WPG_0224: inner membrane protein translocase component YidC, long form [K03217]
WPG_0196: protein export cytoplasm protein SecA ATPase RNA helicase [K03070; EC 7.4.2.8]
WPG_0484: signal recognition particle, subunit Ffh SRP54 [K03106; EC 3.6.5.4]
WPG_2525: signal recognition particle receptor protein FtsY [K03110]
WPG_1336: twin-arginine translocation protein TatA [K03116]
WPG_2037: sec-independent protein translocase protein TatE, putative [K03116]
WPG_0151: twin-arginine translocation protein TatC [K03118]
WPG_0127: signal peptidase I [K03100; EC 3.4.21.89]
WPG_1590: lipoprotein signal peptidase [K03101; EC 3.4.23.36]
WPG_0779: lipoprotein signal peptidase [K03101; EC 3.4.23.36]

Name of this pathway: Protein export - Winogradskyella sp. PG-2
KEGG pathway win03060
Class: Genetic Information Processing > Folding, sorting and degradation
